One subsystem of EMBL GEMs Parapedobacter indicus RK1, a genome-scale metabolic model of Parapedobacter indicus RK1: 5 reactions and 3 genes.
The model file names no subsystems; reactions are grouped by the subsystem or pathway that their identifiers have in BiGG, VMH, KEGG or MetaCyc, so a group may be only a fragment of its pathway.

reaction | equation | compartment | EC | gene rule | PMID
6-phospho-beta-galactosidase | H2O + Lactose-6-phosphate → D-Glucose + D-Galactose 6-phosphate | cytosol | - | WP_090630159.1 | -
Galactose-6-phosphate isomerase | D-Galactose 6-phosphate ⇌ D-Tagatose 6-phosphate | cytosol | - | - | -
Raffinose galactohydrolase | H2O + Raffinose → D-Galactose + Sucrose | cytosol | 3.2.1.22 | WP_090627920.1 | -
Beta-glucuronidase (tryptophanyl) | H2O + Tryptophanyl-beta-D-glucuronide → D-Glucuronate + H+ + L-Tryptophan | cytosol | - | WP_090624410.1 | -
Glucuronosyltransferase (tryptophanyl) | L-Tryptophan + UDP-D-glucuronate ⇌ UDP + Tryptophanyl-beta-D-glucuronide | cytosol | - | - | -

Genes: WP_090630159.1, WP_090624410.1, WP_090627920.1

Subsystem: Galactose metabolism